# Phytohormone action > jasmonic acid > biosynthesis > oxophytodienoate reductase (OPR3)

Organism: Panicum hallii
Source: MapMan bin assignment (PLAZA 5.0)

Genes assigned to this bin (1):
- Pahal.6G229100

Identifier: 11.7.1.6
Parent bin: Phytohormone action > jasmonic acid > biosynthesis
